EMBL GEMs Tepidimonas fonticaldi PL17: Cysteine Metabolism
Organism: Tepidimonas fonticaldi PL17
12 reactions and 14 genes.
The model file names no subsystems; reactions are grouped by the subsystem or pathway that their identifiers have in BiGG, VMH, KEGG or MetaCyc, so a group may be only a fragment of its pathway.

reaction | equation | compartment | EC | gene rule | PMID
Alanyl aminopeptidase (cys-gly) | Cys-Gly + H2O → L-Cysteine + Glycine | cytosol | 3.4.13.18 | WP_068609281.1 or WP_068609684.1 or WP_068609872.1 | -
Cysteine Desulfhydrase | L-Cysteine + H2O → Hydrogen sulfide + Ammonium + Pyruvate | cytosol | 4.4.1.8 | WP_068609939.1 | -
Cysteine synthase | O-Acetyl-L-serine + Hydrogen sulfide → Acetate + L-Cysteine + H+ | cytosol | 2.5.1.65 | WP_068606930.1 or WP_082955555.1 | -
Cysteine desulfurase | L-Cysteine → L-Alanine + Sulfur | cytosol | - | WP_068609684.1 | -
Sulfate adenyltransferase | ATP + GTP + H2O + Sulfate → Adenosine 5'-phosphosulfate + GDP + Phosphate + Diphosphate | cytosol | 2.7.7.4 | WP_068606821.1 or (WP_068607061.1 and WP_068607063.1) | -
Adenylyl-sulfate kinase | Adenosine 5'-phosphosulfate + ATP → ADP + H+ + 3'-Phosphoadenylyl sulfate | cytosol | 2.7.1.25 | WP_068608646.1 or (WP_068607061.1 and WP_068607063.1) | -
Phosphoadenylyl-sulfate reductase (thioredoxin) | 3'-Phosphoadenylyl sulfate + Reduced thioredoxin → 2 H+ + Adenosine 3',5'-bisphosphate + Sulfite + Oxidized thioredoxin | cytosol | 1.8.4.8 | WP_068609536.1 | -
3',5'-bisphosphate nucleotidase | H2O + Adenosine 3',5'-bisphosphate → AMP + Phosphate | cytosol | 3.1.3.7 | - | -
Phosphoadenylyl-sulfate reductase (glutaredoxin) | Glutaredoxin (reduced) + 3'-Phosphoadenylyl sulfate → Glutaredoxin (oxidized) + 2 H+ + Adenosine 3',5'-bisphosphate + Sulfite | cytosol | 1.8.4.8 | WP_068608950.1 | -
Serine O-acetyltransferase | Acetyl-CoA + L-Serine ⇌ O-Acetyl-L-serine + CoA | cytosol | 2.3.1.30 | WP_068608997.1 | -
O-acetyl-L-serine sulfhydrylase | O-Acetyl-L-serine + Thiosulfate → Acetate + S-Sulfo-L-cysteine | cytosol | 2.5.1.47 | WP_068608901.1 or WP_082955555.1 | -
S-sulfo-L-cysteine sulfite lyase | 2 Reduced glutathione + S-Sulfo-L-cysteine → L-Cysteine + Oxidized glutathione + H+ + Sulfite | cytosol | - | - | -

Genes: WP_068608646.1, WP_068607061.1, WP_068607063.1, WP_068609281.1, WP_068609684.1, WP_068609872.1, WP_068609939.1, WP_068606930.1, WP_082955555.1, WP_068609536.1, WP_068608950.1, WP_068606821.1, WP_068608997.1, WP_068608901.1